Methane metabolism - Leeuwenhoekiella obamensis FRT2
KEGG pathway lom00680
Organism: Leeuwenhoekiella obamensis FRT2
Projected from a reference pathway through KEGG orthologs, so not all of it need apply to this organism.
Only part of this genome's gene assignments is listed here.
Class: Metabolism > Energy metabolism

[Reactions]
  Acetate <=> Acetyl-CoA. ATP + Acetate + CoA <=> AMP + Diphosphate + Acetyl-CoA (R00235, EC 6.2.1.1). Catalysed by acetyl-CoA synthetase: acs (FRT2_28000).
